Organism: Ostreococcus lucimarinus
Source: OlucimarinusCyc enzyme list, placed on PMN pathways by enzyme name (computationally predicted pathway/genome database)

Steps:
1. (7,8-dihydropterin-6-yl)methyl diphosphate + 4-aminobenzoate => 7,8-dihydropteroate + diphosphate (EC 2.5.1.15)
   enzyme: dihydropteroate synthase, encoded by GWEUK.6.154.1
2. L-glutamate + 7,8-dihydropteroate + ATP => H+ + 7,8-dihydrofolate monoglutamate + phosphate + ADP (EC 6.3.2.12)
   enzyme: dihydrofolate synthetase, encoded by EUGENE.2100010152, FGENESH1_PM.C_CHR_13000036
3. a 7,8-dihydrofolate + NADPH + H+ => a tetrahydrofolate + NADP+ (EC 1.5.1.3)
   enzyme: dihydrofolate reductase, encoded by FGENESH1_PG.C_CHR_5000001, GENEWISE_EXT.C_CHR_50545, EUGENE.1300010057

Genes (6): GWEUK.6.154.1, EUGENE.2100010152, FGENESH1_PM.C_CHR_13000036, FGENESH1_PG.C_CHR_5000001, GENEWISE_EXT.C_CHR_50545, EUGENE.1300010057

This is the pathway tetrahydrofolate biosynthesis I

Identifier: PWY-6614
Synonyms: folic acid biosynthesis I; folate biosynthesis I; THF biosynthesis I
Pathway class: Folate Biosynthesis
Linked pathways: 5,6,7,8-tetrahydrofolate -> folate polyglutamylation; (7,8-dihydropterin-6-yl)methyl diphosphate -> 6-hydroxymethyl-dihydropterin diphosphate biosynthesis I; 4-aminobenzoate -> 4-aminobenzoate biosynthesis; a tetrahydrofolate -> folate polyglutamylation
Evidence in the reference record: experimental

Summary (from the reference record of this pathway):
General Background Tetrahydrofolate (vitamin B9) and its derivatives, commonly termed folates, are essential cofactors that facilitate the transfer of one-carbon units from donor molecules into important biosynthetic pathways leading to methionine, purine, and pyrimidine biosynthesis. Folates also mediate the interconversion of serine and glycine, play a role in histidine catabolism [PMID 11001804], and in plants are also involved in photorespiration, amino acid metabolism and chloroplastic protein biosynthesis [PMID 11960743] [PMID 12644692]. Folates are abundant in green leaves, and folic acid was initially isolated from a large amount (four tons) of spinach leaves. The name folate is derived from the Latin folium (leaf) [PMID 3067148]. Folates are modified by the addition of glutamate moieties conjugated one to another via a series of γ-glutamyl links to form an oligo-γ-glutamyl tail. The polyglutamylated forms are usually preferred by the enzymes that use folates since the turnover rate of those compounds is markedly increased [PMID 9190084]. In addition, in eukaryotic cells the glutamylated forms of folate facilitate the retention of the vitamin within the cell and its subcellular compartments [PMID 1916088]. The product of this pathway, tetrahydropteroyl mono-L-glutamate (tetrahydropteroylmonoglutamate, H4PteGlu1, THF), is merely the parent structure of this large family of coenzymes. Members of the family differ in the oxidation state of the pteridine ring, the character of the one-carbon substituent at the N5 and N10 positions (see folate transformations I), and the number of conjugated glutamate residues (see folate polyglutamylation). About This Pathway This pathway for the de novo biosynthesis of folates is found in bacteria, fungi, and plants. Folates are tripartite molecules and are made up of a pterin, 4-aminobenzoate and L-glutamate moieties. The first two are synthesized from GTP and chorismate, respectively (see pathway 6-hydroxymethyl-dihydropterin diphosphate biosynthesis I for the biosynthesis of the former). The consecutive action of the FolK, FolP, FolC, and FolA enzymes finally produces the final product, tetrahydropteroyl mono-L-glutamate [PMID 12039964]. In plants the pterin moiety is formed from GTP in the cytosol, which couples to pABA (synthesized in plastids) in mitochondria followed by subsequent glutamylation and reduction steps which may take place in cytosol, mitochondria and plastids [PMID 11960743, 11752472]. The recent discovery that folylpolyglutamate synthases are present in cytosol, mitochondria and plastids with each of them encoded by a different gene in Arabidopsis thaliana [PMID 11752472] points to the fact that at least parts of the pathway can be carried out independently in those compartments. In addition to the de novo pathway, many organisms also possess salvage pathways that are used to re-synthesize tetrahydrofolate from breakdown products of folates in the cell, such as 5 or 10-formyl-tetrahydrofolate. About Folates In Animals While plants and many microorganisms can synthesize folate coenzymes by the de novo synthesis pathway, vertebrates are absolutely dependent on nutritional sources, making folate a vitamin. Food folates exist mainly as N5-methyl-tetrahydropteroyl mono-L-glutamate (5-methyl-H4PteGlun) and 10-formyl-tetrahydrofolate mono-L-glutamate (formyl-H4PteGlun) [PMID 405403]. Polyglutamyl folates are hydrolyzed to folylmonoglutamates by γ-glutamyl hydrolase, and metabolized within the enterocyte into 5-methyl-H4PteGlu1. This monoglutamyl folate coenzyme is the plasma form of the vitamin [PMID 13906633, 2736319], and is transported to peripheral tissues where it is demethylated by the vitamin B12-dependent folylpolyglutamate γ-glutamyl hydrolase to monoglutamyl tetrahydrofolate (H4PteGlu1). Insufficient supply of the vitamin in vertebrates leads to anemia in adults, and has been shown to cause neural tube malformation in human embryos [PMID 11744531]. In addition, folate defficiency has been linked to a number of other birth defects, several types of cancer, dementia, affective disorders, Down's syndrom, and serious conditions affecting pregnancy outcome (for a review, see [PMID 11001804]).
